Protein lipoylation via endogenous pathway in Oryzias javanicus

Class: Protein modification. Proteins placed by automatic annotation (unreviewed entries).

Sub-pathway: protein N(6)-(lipoyl)lysine from octanoyl-[acyl-carrier-protein]
Step 1 of 2: lipoyl(octanoyl) transferase (EC 2.3.1.181). Genes: OJAV_G00134780 (A0A437CTR0)
  octanoyl-[ACP] + L-lysyl-[protein] = N(6)-octanoyl-L-lysyl-[protein] + holo-[ACP] + H(+) [RHEA:17665]
Step 2 of 2: lipoyl synthase (EC 2.8.1.8). Genes: LIAS (OJAV_G00007150, A0A3S2UR00)
  [[Fe-S] cluster scaffold protein carrying a second [4Fe-4S](2+) cluster] + N(6)-octanoyl-L-lysyl-[protein] + 2 oxidized [2Fe-2S]-[ferredoxin] + 2 S-adenosyl-L-methionine + 4 H(+) = [[Fe-S] cluster scaffold protein] + N(6)-[(R)-dihydrolipoyl]-L-lysyl-[protein] + 4 Fe(3+) + 2 hydrogen sulfide + 2 5'-deoxyadenosine + 2 L-methionine + 2 reduced [2Fe-2S]-[ferredoxin] [RHEA:16585]
